Pyrimidine metabolism - Nocardioides piscis
KEGG pathway npi00240
Organism: Nocardioides piscis (Prokaryotes > Bacteria > Actinomycetota > Nocardioides)
Projected from a reference pathway through KEGG orthologs, so not all of it need apply to this organism.
Class: Metabolism > Nucleotide metabolism

Pyrimidine ribonucleotide biosynthesis, UMP => UDP/UTP,CDP/CTP (module M00052, complete in this genome):
Step 1: UMP <=> UDP. ATP + UMP <=> ADP + UDP (R00158, EC 2.7.4.22). Catalysed by uridylate kinase: G7071_17495.
Step 2: UDP <=> UTP. ATP + UDP <=> ADP + UTP (R00156, EC 2.7.4.6). Catalysed by nucleoside-diphosphate kinase: ndk (G7071_18310).
Step 3: UTP => CTP. ATP + UTP + Ammonia <=> ADP + Orthophosphate + CTP (R00571, EC 6.3.4.2). Catalysed by CTP synthase: G7071_14375. Alternatively: ATP + UTP + L-Glutamine + H2O <=> ADP + Orthophosphate + CTP + L-Glutamate (R00573, EC 6.3.4.2). Catalysed by CTP synthase: G7071_14375.
Step 4: CTP <=> CDP. ATP + CDP <=> ADP + CTP (R00570, EC 2.7.4.6). Catalysed by nucleoside-diphosphate kinase: ndk.

De novo pyrimidine biosynthesis, glutamine (+ PRPP) => UMP (module M00051, partly present):
Step 1: L-Glutamine => Carbamoyl phosphate. 2 ATP + L-Glutamine + HCO3- + H2O <=> 2 ADP + Orthophosphate + L-Glutamate + Carbamoyl phosphate (R00575, EC 6.3.5.5). Catalysed by carbamoyl-phosphate synthase large subunit: G7071_07135, carB (G7071_14035); carbamoyl-phosphate synthase small subunit: carA (G7071_14030).
Step 2: Carbamoyl phosphate => N-Carbamoyl-L-aspartate. Carbamoyl phosphate + L-Aspartate <=> Orthophosphate + N-Carbamoyl-L-aspartate (R01397, EC 2.1.3.2). Catalysed by aspartate carbamoyltransferase catalytic subunit: G7071_14005.
Step 3: N-Carbamoyl-L-aspartate <=> (S)-Dihydroorotate. (S)-Dihydroorotate + H2O <=> N-Carbamoyl-L-aspartate (R01993, EC 3.5.2.3). Catalysed by dihydroorotase: G7071_14010.
Step 4: (S)-Dihydroorotate <=> Orotate. (S)-Dihydroorotate + Quinone <=> Orotate + Hydroquinone (R01868, EC 1.3.5.2). Catalysed by dihydroorotate dehydrogenase: G7071_14040. Alternatively: (S)-Dihydroorotate + NAD+ <=> Orotate + H+ + NADH (R01869, EC 1.3.1.14). Catalysed by dihydroorotate dehydrogenase electron transfer subunit: G7071_14045; dihydroorotate dehydrogenase (NAD+) catalytic subunit: G7071_14050.
Step 5: Orotate + 5-Phospho-alpha-D-ribose 1-diphosphate <=> Orotidine 5'-phosphate. Orotidine 5'-phosphate + Diphosphate <=> Orotate + 5-Phospho-alpha-D-ribose 1-diphosphate (R01870, EC 2.4.2.10). Catalysed by orotate phosphoribosyltransferase: pyrE (G7071_06625).
Step 6: Orotidine 5'-phosphate => UMP. Orotidine 5'-phosphate <=> UMP + CO2 (R00965, EC 4.1.1.23). Catalysed by orotidine-5'-phosphate decarboxylase: pyrF (G7071_14055).

Pyrimidine deoxyribonucleotide biosynthesis, UDP => dTTP (module M00938, partly present):
Step 1: UDP => dUDP. dUDP + Thioredoxin disulfide + H2O <=> Thioredoxin + UDP (R02018, EC 1.17.4.1). Catalysed by ribonucleoside-diphosphate reductase alpha chain: G7071_01790.
Step 2: dUDP <=> dUTP. ATP + dUDP <=> ADP + dUTP (R02331, EC 2.7.4.6). Catalysed by nucleoside-diphosphate kinase: ndk.
Step 3: dUTP => dUMP. dUTP + H2O <=> dUMP + Diphosphate (R02100, EC 3.6.1.23). Catalysed by dUTP diphosphatase: dut (G7071_13815), G7071_01120.
Step 4: dUMP => dTMP. dUMP + 5,10-Methylenetetrahydrofolate <=> Dihydrofolate + dTMP (R02101, EC 2.1.1.45). Catalysed by thymidylate synthase: G7071_13115.
Step 5: dTMP => dTDP. ATP + dTMP <=> ADP + dTDP (R02094, EC 2.7.4.9). Catalysed by dTMP kinase: tmk (G7071_03315).
Step 6: dTDP <=> dTTP. ATP + dTDP <=> ADP + dTTP (R02093, EC 2.7.4.6). Catalysed by nucleoside-diphosphate kinase: ndk.

Deoxyribonucleotide biosynthesis, ADP/GDP/CDP/UDP => dATP/dGTP/dCTP/dUTP (module M00053, partly present):
Step 1: ADP => dADP. dADP + Thioredoxin disulfide + H2O <=> Thioredoxin + ADP (R02017, EC 1.17.4.1). Catalysed by ribonucleoside-diphosphate reductase alpha chain: G7071_01790.
Step 2: dADP => dATP. ATP + dADP <=> ADP + dATP (R01137, EC 2.7.4.6). Catalysed by nucleoside-diphosphate kinase: ndk.
Step 3: New starting compound: GDP => dGDP. dGDP + Thioredoxin disulfide + H2O <=> GDP + Thioredoxin (R02019, EC 1.17.4.1). Catalysed by ribonucleoside-diphosphate reductase alpha chain: G7071_01790.
Step 4: dGDP => dGTP. ATP + dGDP <=> ADP + dGTP (R01857, EC 2.7.4.6). Catalysed by nucleoside-diphosphate kinase: ndk.
Step 5: New starting compound: CDP => dCDP. dCDP + Thioredoxin disulfide + H2O <=> Thioredoxin + CDP (R02024, EC 1.17.4.1). Catalysed by ribonucleoside-diphosphate reductase alpha chain: G7071_01790.
Step 6: dCDP <=> dCTP. ATP + dCDP <=> ADP + dCTP (R02326, EC 2.7.4.6). Catalysed by nucleoside-diphosphate kinase: ndk.
Step 7: New starting compound: UDP => dUDP. Reaction R02018 (G7071_01790), as in step 1 of module M00938.
Step 8: dUDP <=> dUTP. Reaction R02331 (ndk), as in step 2 of module M00938.

Further reactions:
3-Ureidopropionate => beta-Alanine. 3-Ureidopropionate + H2O <=> beta-Alanine + CO2 + Ammonia (R00905, EC 3.5.1.6). Catalysed by beta-ureidopropionase / N-carbamoyl-L-amino-acid hydrolase: G7071_06410.
(R)-3-Ureidoisobutyrate => (R)-3-Amino-2-methylpropanoate. (R)-3-Ureidoisobutyrate + H2O <=> (R)-3-Amino-2-methylpropanoate + CO2 + Ammonia (R04666, EC 3.5.1.6). Catalysed by beta-ureidopropionase / N-carbamoyl-L-amino-acid hydrolase: G7071_06410.
Uracil => UMP. UMP + Diphosphate <=> Uracil + 5-Phospho-alpha-D-ribose 1-diphosphate (R00966, EC 2.4.2.9). Catalysed by uracil phosphoribosyltransferase: upp (G7071_04535); pyrimidine operon attenuation protein / uracil phosphoribosyltransferase: pyrR (G7071_14000).
dUMP => dUDP. ATP + dUMP <=> ADP + dUDP (R02098, EC 2.7.4.9). Catalysed by dTMP kinase: tmk.
Deoxyuridine => dUMP. ATP + Deoxyuridine <=> ADP + dUMP (R02099, EC 2.7.1.21). Catalysed by thymidine kinase: G7071_13760.
Thymidine => dTMP. ATP + Thymidine <=> ADP + dTMP (R01567, EC 2.7.1.21). Catalysed by thymidine kinase: G7071_13760.
dTTP => dTMP. dTTP + H2O <=> dTMP + Diphosphate (R11323, EC 3.6.1.-). Catalysed by nucleoside triphosphate pyrophosphatase: G7071_09060.
UTP => UMP. UTP + H2O <=> UMP + Diphosphate (R00662, EC 3.6.1.-). Catalysed by nucleoside triphosphate pyrophosphatase: G7071_09060.
CTP => CMP. CTP + H2O <=> CMP + Diphosphate (R00515, EC 3.6.1.-). Catalysed by nucleoside triphosphate pyrophosphatase: G7071_09060.
CMP <=> CDP. ATP + CMP <=> ADP + CDP (R00512, EC 2.7.4.25). Catalysed by CMP/dCMP kinase: G7071_14440.
dCMP <=> dCDP. ATP + dCMP <=> ADP + dCDP (R01665, EC 2.7.4.25). Catalysed by CMP/dCMP kinase: G7071_14440.
2'-Deoxy-5-hydroxymethylcytidine-5'-diphosphate => 2'-Deoxy-5-hydroxymethylcytidine-5'-triphosphate. 2'-Deoxy-5-hydroxymethylcytidine-5'-diphosphate + ATP <=> 2'-Deoxy-5-hydroxymethylcytidine-5'-triphosphate + ADP (R00139, EC 2.7.4.6). Catalysed by nucleoside-diphosphate kinase: ndk.
Deoxycytidine => Deoxyuridine. Deoxycytidine + H2O <=> Deoxyuridine + Ammonia (R02485, EC 3.5.4.5). Catalysed by cytidine deaminase: G7071_08840.
dCTP => dUTP. dCTP + H2O <=> dUTP + Ammonia (R02325, EC 3.5.4.13). Catalysed by dCTP deaminase: G7071_06285.
Cytidine => Uridine. Cytidine + H2O <=> Uridine + Ammonia (R01878, EC 3.5.4.5). Catalysed by cytidine deaminase: G7071_08840.

Compounds on the reference map, across all species:
UDP; DNA; RNA; CMP; CTP; L-Glutamine; UTP; Urea; beta-Alanine; UMP; Uracil; CDP; 5-Phospho-alpha-D-ribose 1-diphosphate; Carbamoyl phosphate; Thymine; Thymidine; 3-Oxopropanoate; dCMP; Orotate; Uridine; (S)-Dihydroorotate; dTDP; dTMP; dUMP; Cytosine; Malonate; 5,6-Dihydrouracil; N-Carbamoyl-L-aspartate; dCTP; dTTP; dUTP; Cytidine; Deoxyuridine; 2-Deoxy-D-ribose 1-phosphate; dCDP; Barbiturate; Deoxycytidine; 3',5'-Cyclic CMP; 3-Hydroxypropanoate; Orotidine 5'-phosphate; Pseudouridine 5'-phosphate; (R)-3-Amino-2-methylpropanoate; dUDP; 3'-UMP; Carbamate; Pseudouridine; Methylmalonate; 2',3'-Cyclic CMP; 2',3'-Cyclic UMP; 5-Methylcytosine; 3-Ureidopropionate; 5-Hydroxymethyldeoxycytidylate; 5-Methylbarbiturate; 3'-CMP; P1,P4-Bis(5'-uridyl) tetraphosphate; 2'-Deoxy-5-hydroxymethylcytidine-5'-diphosphate; 2'-Deoxy-5-hydroxymethylcytidine-5'-triphosphate; 3-Oxo-3-ureidopropanoate; (Z)-3-Ureidoacrylate peracid; (Z)-3-Peroxyaminoacrylate; Aminoacrylate; Ureidoacrylate; 3-Oxo-3-ureidoisobutyrate; (R)-5,6-Dihydrothymine; (R)-3-Ureidoisobutyrate; 3',5'-Cyclic UMP

Modules complete in this genome:
Pyrimidine ribonucleotide biosynthesis, UMP => UDP/UTP,CDP/CTP (M00052)

Related pathways:
Pentose phosphate pathway; Arginine biosynthesis; Alanine, aspartate and glutamate metabolism; Valine, leucine and isoleucine degradation; beta-Alanine metabolism
